IMP biosynthesis via de novo pathway in Calditerrivibrio nitroreducens DSM 19672

Class: Purine metabolism. Proteins placed by automatic annotation (unreviewed entries).

Sub-pathway: IMP from 5-formamido-1-(5-phospho-D-ribosyl)imidazole-4-carboxamide
Step 1 of 1: IMP cyclohydrolase (EC 3.5.4.10); phosphoribosylaminoimidazolecarboxamide formyltransferase (EC 2.1.2.3). Genes: purH (Calni_1080, E4TI75)
  IMP + H2O = 5-formamido-1-(5-phospho-D-ribosyl)imidazole-4-carboxamide [RHEA:18445]
  (6R)-10-formyltetrahydrofolate + 5-amino-1-(5-phospho-beta-D-ribosyl)imidazole-4-carboxamide = 5-formamido-1-(5-phospho-D-ribosyl)imidazole-4-carboxamide + (6S)-5,6,7,8-tetrahydrofolate [RHEA:22192]

Sub-pathway: N(1)-(5-phospho-D-ribosyl)glycinamide from 5-phospho-alpha-D-ribose 1-diphosphate
Step 1 of 2: amidophosphoribosyltransferase (EC 2.4.2.14). Genes: purF (Calni_1055, E4TI50)
  5-phospho-beta-D-ribosylamine + L-glutamate + diphosphate = 5-phospho-alpha-D-ribose 1-diphosphate + L-glutamine + H2O [RHEA:14905]
Step 2 of 2: phosphoribosylamine--glycine ligase (EC 6.3.4.13). Genes: purD (Calni_1079, E4TI74)
  5-phospho-beta-D-ribosylamine + glycine + ATP = N(1)-(5-phospho-beta-D-ribosyl)glycinamide + ADP + phosphate + H(+) [RHEA:17453]

Sub-pathway: N(2)-formyl-N(1)-(5-phospho-D-ribosyl)glycinamide from N(1)-(5-phospho-D-ribosyl)glycinamide (10-formyl THF route)
Step 1 of 1: phosphoribosylglycinamide formyltransferase 1 (EC 2.1.2.2). Genes: purN (Calni_0660, E4TG21)
  N(1)-(5-phospho-beta-D-ribosyl)glycinamide + (6R)-10-formyltetrahydrofolate = N(2)-formyl-N(1)-(5-phospho-beta-D-ribosyl)glycinamide + (6S)-5,6,7,8-tetrahydrofolate + H(+) [RHEA:15053]

Sub-pathway: 5-amino-1-(5-phospho-D-ribosyl)imidazole from N(2)-formyl-N(1)-(5-phospho-D-ribosyl)glycinamide
Step 1 of 2: phosphoribosylformylglycinamidine synthase (EC 6.3.5.3). Genes: purL (Calni_1056, E4TI51), purS (Calni_1058, E4TI53)
  N(2)-formyl-N(1)-(5-phospho-beta-D-ribosyl)glycinamide + L-glutamine + ATP + H2O = 2-formamido-N(1)-(5-O-phospho-beta-D-ribosyl)acetamidine + L-glutamate + ADP + phosphate + H(+) [RHEA:17129]
Step 1 of 2: phosphoribosylformylglycinamidine synthase (EC 6.3.5.3); glutaminase (EC 3.5.1.2). Genes: purQ (Calni_1057, E4TI52)
  N(2)-formyl-N(1)-(5-phospho-beta-D-ribosyl)glycinamide + L-glutamine + ATP + H2O = 2-formamido-N(1)-(5-O-phospho-beta-D-ribosyl)acetamidine + L-glutamate + ADP + phosphate + H(+) [RHEA:17129]
  L-glutamine + H2O = L-glutamate + NH4(+) [RHEA:15889]
Step 2 of 2: phosphoribosylformylglycinamidine cyclo-ligase (EC 6.3.3.1). Genes: purM (Calni_0659, E4TG20)
  2-formamido-N(1)-(5-O-phospho-beta-D-ribosyl)acetamidine + ATP = 5-amino-1-(5-phospho-beta-D-ribosyl)imidazole + ADP + phosphate + H(+) [RHEA:23032]

Sub-pathway: 5-amino-1-(5-phospho-D-ribosyl)imidazole-4-carboxylate from 5-amino-1-(5-phospho-D-ribosyl)imidazole (N5-CAIR route)
Step 2 of 2: 5-(carboxyamino)imidazole ribonucleotide mutase (EC 5.4.99.18). Genes: purE (Calni_1791, E4TGA9)
  5-carboxyamino-1-(5-phospho-D-ribosyl)imidazole + H(+) = 5-amino-1-(5-phospho-D-ribosyl)imidazole-4-carboxylate [RHEA:13193]

Sub-pathway: 5-amino-1-(5-phospho-D-ribosyl)imidazole-4-carboxamide from 5-amino-1-(5-phospho-D-ribosyl)imidazole-4-carboxylate
Step 1 of 2: phosphoribosylaminoimidazolesuccinocarboxamide synthase (EC 6.3.2.6). Genes: purC (Calni_0601, E4TFP5)
  5-amino-1-(5-phospho-D-ribosyl)imidazole-4-carboxylate + L-aspartate + ATP = (2S)-2-[5-amino-1-(5-phospho-beta-D-ribosyl)imidazole-4-carboxamido]succinate + ADP + phosphate + 2 H(+) [RHEA:22628]
Step 2 of 2: adenylosuccinate lyase (EC 4.3.2.2). Genes: Calni_0061 (E4TIF2)
  N(6)-(1,2-dicarboxyethyl)-AMP = fumarate + AMP [RHEA:16853]
  (2S)-2-[5-amino-1-(5-phospho-beta-D-ribosyl)imidazole-4-carboxamido]succinate = 5-amino-1-(5-phospho-beta-D-ribosyl)imidazole-4-carboxamide + fumarate [RHEA:23920]
